MapMan bin: Phytohormone action > brassinosteroid > perception and signal transduction
Species: Medicago truncatula
Database: MapMan bin assignment (PLAZA 5.0)
Identifier: 11.3.2
Parent bin: Phytohormone action > brassinosteroid
Child terms with annotated genes: Phytohormone action > brassinosteroid > perception and signal transduction > receptor complex (17); Phytohormone action > brassinosteroid > perception and signal transduction > protein phosphatase (BSU/BSL) (3); Phytohormone action > brassinosteroid > perception and signal transduction > protein kinase (BIN2) (2); Phytohormone action > brassinosteroid > perception and signal transduction > transcription factor (BES/BZR) (5); Phytohormone action > brassinosteroid > perception and signal transduction > scaffold protein (TTL) (1)

Phytohormone action > brassinosteroid > perception and signal transduction > receptor complex (17):
Medtr1g019750, Medtr1g097160, Medtr2g008360, Medtr2g008370, Medtr2g008380, Medtr2g008390, Medtr2g008400, Medtr3g009400, Medtr3g095100, Medtr3g101560, Medtr4g020070, Medtr4g065003, Medtr4g098740, Medtr5g098970, Medtr7g077150, Medtr8g031030, Medtr8g098370

Phytohormone action > brassinosteroid > perception and signal transduction > protein phosphatase (BSU/BSL) (3):
Medtr1g089370, Medtr2g087530, Medtr4g050540

Phytohormone action > brassinosteroid > perception and signal transduction > protein kinase (BIN2) (2):
Medtr2g016490, Medtr2g083940

Phytohormone action > brassinosteroid > perception and signal transduction > transcription factor (BES/BZR) (5):
Medtr1g021990, Medtr2g075400, Medtr2g075410, Medtr3g111680, Medtr5g019550

Phytohormone action > brassinosteroid > perception and signal transduction > scaffold protein (TTL) (1):
- Medtr2g078020
